Organism: Ramlibacter henchirensis. Proteins placed by automatic annotation (unreviewed entries).

Sub-pathway: pyridoxine 5'-phosphate from D-erythrose 4-phosphate
Step 3 of 5: phosphoserine transaminase (EC 2.6.1.52). Genes: serC (EZ313_14160, A0A4Z0BSY0)
  O-phospho-L-serine + 2-oxoglutarate = 3-phosphooxypyruvate + L-glutamate [RHEA:14329]
  4-(phosphooxy)-L-threonine + 2-oxoglutarate = (R)-3-hydroxy-2-oxo-4-phosphooxybutanoate + L-glutamate [RHEA:16573]
Step 5 of 5: pyridoxine 5'-phosphate synthase (EC 2.6.99.2). Genes: pdxJ (EZ313_14380, A0A4Z0BW19)
  3-amino-2-oxopropyl phosphate + 1-deoxy-D-xylulose 5-phosphate = pyridoxine 5'-phosphate + phosphate + 2 H2O + H(+) [RHEA:15265]

Pathway: pyridoxine 5'-phosphate biosynthesis (cofactor biosynthesis) in Ramlibacter henchirensis.
